DNA replication in Poritiphilus flavus

Class: Genetic information processing. Proteins placed by automatic annotation (unreviewed entries).

Member: ribonucleoside-diphosphate reductase (EC 1.17.4.1). Genes: GTQ38_02340 (A0A6L9E8A1)
  a 2'-deoxyribonucleoside 5'-diphosphate + [thioredoxin]-disulfide + H2O = a ribonucleoside 5'-diphosphate + [thioredoxin]-dithiol [RHEA:23252]
Other members. Genes: GTQ38_02345 (A0A6L9E894)
